L-phenylalanine degradation in Frigidibacter mobilis

Class: Amino-acid degradation. Proteins placed by automatic annotation (unreviewed entries).

Other members. Genes: AKL17_3382 (A0A159Z7U0)
